Organism: Schrenkiella parvula
Source: MapMan bin assignment (PLAZA 5.0)

Genes assigned to this bin (4):
Sp3g05200, Sp4g21650, Sp5g08030, SpUn0018_0020

MapMan bin: RNA processing > messenger ribonucleoparticle (mRNP) export > TREX-2 mRNP trafficking complex > scaffold component GANP/SAC3
Identifier: 16.10.2.1
Parent bin: RNA processing > messenger ribonucleoparticle (mRNP) export > TREX-2 mRNP trafficking complex
